UDP-N-acetyl-alpha-D-glucosamine biosynthesis in Capronia epimyces CBS 606.96

Class: Nucleotide-sugar biosynthesis. Proteins placed by automatic annotation (unreviewed entries).

Sub-pathway: N-acetyl-alpha-D-glucosamine 1-phosphate from alpha-D-glucosamine 6-phosphate (route I)
Step 1 of 2: glucosamine-phosphate N-acetyltransferase (EC 2.3.1.4). Genes: A1O3_03469 (W9Y205)
  D-glucosamine 6-phosphate + acetyl-CoA = N-acetyl-D-glucosamine 6-phosphate + CoA + H(+) [RHEA:10292]
Step 2 of 2: phosphoacetylglucosamine mutase (EC 5.4.2.3). Genes: A1O3_03687 (W9Y2J6)
  N-acetyl-alpha-D-glucosamine 1-phosphate = N-acetyl-D-glucosamine 6-phosphate [RHEA:23804]

Sub-pathway: alpha-D-glucosamine 6-phosphate from D-fructose 6-phosphate
Step 1 of 1: glutamine--fructose-6-phosphate transaminase (isomerizing) (EC 2.6.1.16). Genes: A1O3_07689 (W9XMI1)
  D-fructose 6-phosphate + L-glutamine = D-glucosamine 6-phosphate + L-glutamate [RHEA:13237]

Not placed at a step:
Other members. Genes: A1O3_04375 (W9YCP1)
